Chromatin organisation > nucleosome remodeling > ISWI chromatin remodeling complexes
Elaeis guineensis, MapMan bin assignment (PLAZA 5.0)

Identifier: 12.4.2
Parent bin: Chromatin organisation > nucleosome remodeling
Child terms with annotated genes: Chromatin organisation > nucleosome remodeling > ISWI chromatin remodeling complexes > shared ATPase component (CHR11/CHR17) (1); Chromatin organisation > nucleosome remodeling > ISWI chromatin remodeling complexes > ISWI-CDM complex (4); Chromatin organisation > nucleosome remodeling > ISWI chromatin remodeling complexes > ISWI-CRA complex (11); Chromatin organisation > nucleosome remodeling > ISWI chromatin remodeling complexes > ISWI-CDD complex (6)

Chromatin organisation > nucleosome remodeling > ISWI chromatin remodeling complexes > shared ATPase component (CHR11/CHR17) (1):
p5.00_sc00021_p0030

Chromatin organisation > nucleosome remodeling > ISWI chromatin remodeling complexes > ISWI-CDM complex (4):
p5.00_sc00012_p0014, p5.00_sc00014_p0092, p5.00_sc00026_p0027, p5.00_sc00158_p0025

Chromatin organisation > nucleosome remodeling > ISWI chromatin remodeling complexes > ISWI-CRA complex (11):
p5.00_sc00035_p0135, p5.00_sc00001_p0514, p5.00_sc00254_p0032, p5.00_sc00064_p0039, p5.00_sc00065_p0045, p5.00_sc00004_p0032, p5.00_sc00228_p0001, p5.00_sc01216_p0002, p5.00_sc00307_p0012, p5.00_sc00082_p0024, p5.00_sc00036_p0038

Chromatin organisation > nucleosome remodeling > ISWI chromatin remodeling complexes > ISWI-CDD complex (6):
- p5.00_sc00104_p0054
- p5.00_sc00136_p0032
- p5.00_sc00027_p0116
- p5.00_sc00001_p0810
- p5.00_sc00034_p0029
- p5.00_sc00045_p0052
